L-serine biosynthesis in Aureimonas flava

Class: Amino-acid biosynthesis. Proteins placed by automatic annotation (unreviewed entries).

Sub-pathway: L-serine from 3-phospho-D-glycerate
Step 1 of 3: phosphoglycerate dehydrogenase (EC 1.1.1.95); 2-oxoglutarate reductase (EC 1.1.1.399). Genes: D3218_16240 (A0A3A1WHC2)
  (2R)-3-phosphoglycerate + NAD(+) = 3-phosphooxypyruvate + NADH + H(+) [RHEA:12641]
  (R)-2-hydroxyglutarate + NAD(+) = 2-oxoglutarate + NADH + H(+) [RHEA:49612]
Step 2 of 3: phosphoserine transaminase (EC 2.6.1.52). Genes: D3218_16250 (A0A3A1WFM8)
  O-phospho-L-serine + 2-oxoglutarate = 3-phosphooxypyruvate + L-glutamate [RHEA:14329]
Step 3 of 3: phosphoserine phosphatase (EC 3.1.3.3). Genes: serB (D3218_18685, A0A3A1WMR1)
  O-phospho-D-serine + H2O = D-serine + phosphate [RHEA:24873]
  O-phospho-L-serine + H2O = L-serine + phosphate [RHEA:21208]
